# Riboflavin metabolism - Campylobacter upsaliensis
KEGG pathway cux00740
Organism: Campylobacter upsaliensis (Prokaryotes > Bacteria > Campylobacterota > Campylobacter)
The steps and any description are KEGG's general ones. This genome's genes are matched to them by orthology.
Class: Metabolism > Metabolism of cofactors and vitamins

Riboflavin biosynthesis, plants and bacteria, GTP => riboflavin/FMN/FAD (module M00125, partly present)
(1) GTP => 2,5-Diamino-6-(5-phospho-D-ribosylamino)pyrimidin-4(3H)-one. GTP + 4 H2O <=> Formate + 2,5-Diamino-6-(5-phospho-D-ribosylamino)pyrimidin-4(3H)-one + 2 Orthophosphate (R00425, EC 3.5.4.25). Catalysed by GTP cyclohydrolase II: ribA (CUP3940_0294); 3,4-dihydroxy 2-butanone 4-phosphate synthase / GTP cyclohydrolase II: ribAB (CUP3940_0414).
(2) 2,5-Diamino-6-(5-phospho-D-ribosylamino)pyrimidin-4(3H)-one => 5-Amino-6-(5'-phosphoribosylamino)uracil. 2,5-Diamino-6-(5-phospho-D-ribosylamino)pyrimidin-4(3H)-one + H2O <=> 5-Amino-6-(5'-phosphoribosylamino)uracil + Ammonia (R03459, EC 3.5.4.26). Catalysed by diaminohydroxyphosphoribosylaminopyrimidine deaminase / 5-amino-6-(5-phosphoribosylamino)uracil reductase: ribD (CUP3940_1505).
(3) 5-Amino-6-(5'-phosphoribosylamino)uracil => 5-Amino-6-(5'-phospho-D-ribitylamino)uracil. 5-Amino-6-(5'-phospho-D-ribitylamino)uracil + NADP+ <=> 5-Amino-6-(5'-phosphoribosylamino)uracil + NADPH + H+ (R03458, EC 1.1.1.193). Catalysed by diaminohydroxyphosphoribosylaminopyrimidine deaminase / 5-amino-6-(5-phosphoribosylamino)uracil reductase: ribD.
(4) 5-Amino-6-(5'-phospho-D-ribitylamino)uracil => 5-Amino-6-(1-D-ribitylamino)uracil. Reaction R07280. No gene is listed for this step.
(5) New starting compound: D-Ribulose 5-phosphate => L-3,4-Dihydroxybutan-2-one 4-phosphate. D-Ribulose 5-phosphate <=> L-3,4-Dihydroxybutan-2-one 4-phosphate + Formate (R07281, EC 4.1.99.12). Catalysed by 3,4-dihydroxy 2-butanone 4-phosphate synthase / GTP cyclohydrolase II: ribAB.
(6) 5-Amino-6-(1-D-ribitylamino)uracil + L-3,4-Dihydroxybutan-2-one 4-phosphate => 6,7-Dimethyl-8-(D-ribityl)lumazine. 5-Amino-6-(1-D-ribitylamino)uracil + L-3,4-Dihydroxybutan-2-one 4-phosphate <=> 6,7-Dimethyl-8-(D-ribityl)lumazine + 2 H2O + Orthophosphate (R04457, EC 2.5.1.78). Catalysed by 6,7-dimethyl-8-ribityllumazine synthase: ribH (CUP3940_0171).
(7) 6,7-Dimethyl-8-(D-ribityl)lumazine => Riboflavin. 2 6,7-Dimethyl-8-(D-ribityl)lumazine <=> Riboflavin + 5-Amino-6-(1-D-ribitylamino)uracil (R00066, EC 2.5.1.9). Catalysed by riboflavin synthase: ribE (CUP3940_0964).
(8) Riboflavin => FMN. ATP + Riboflavin <=> ADP + FMN (R00549, EC 2.7.1.26). Catalysed by riboflavin kinase / FMN adenylyltransferase: ribF (CUP3940_0586).
(9) FMN => FAD. ATP + FMN <=> Diphosphate + FAD (R00161, EC 2.7.7.2). Catalysed by riboflavin kinase / FMN adenylyltransferase: ribF.

Further reactions
Dimethylallyl phosphate + Reduced FMN => Prenylated FMNH2. Dimethylallyl phosphate + Reduced FMN <=> Prenylated FMNH2 + Orthophosphate (R11225, EC 2.5.1.129). Catalysed by flavin prenyltransferase: ubiX (CUP3940_1246).
